Pentose phosphate pathway in Desulfomarina profundi

Class: Carbohydrate degradation. Proteins placed by automatic annotation (unreviewed entries).

Sub-pathway: D-glyceraldehyde 3-phosphate and beta-D-fructose 6-phosphate from D-ribose 5-phosphate and D-xylulose 5-phosphate (non-oxidative stage)
Step 2 of 3: transaldolase (EC 2.2.1.2). Genes: tal (DGMP_22650, A0A8D5FH84)
  D-sedoheptulose 7-phosphate + D-glyceraldehyde 3-phosphate = D-erythrose 4-phosphate + beta-D-fructose 6-phosphate [RHEA:17053]
